Organism: Microbulbifer yueqingensis. Proteins placed by automatic annotation (unreviewed entries).

Sub-pathway: prephenate from chorismate
Step 1 of 1: chorismate mutase (EC 5.4.99.5); prephenate dehydratase (EC 4.2.1.51). Genes: SAMN05216212_0131 (A0A1G8UH57)
  chorismate = prephenate [RHEA:13897]
  prephenate + H(+) = 3-phenylpyruvate + CO2 + H2O [RHEA:21648]

Pathway: prephenate biosynthesis (metabolic intermediate biosynthesis) in Microbulbifer yueqingensis.
